Tricarboxylic acid cycle in Saccharothrix texasensis

Class: Carbohydrate metabolism. Proteins placed by automatic annotation (unreviewed entries).

Sub-pathway: isocitrate from oxaloacetate
Step 1 of 2: citrate synthase (unknown stereospecificity) (EC 2.3.3.16); citrate (Si)-synthase (EC 2.3.3.1). Genes: EDD40_4072 (A0A3N1H847)
  oxaloacetate + acetyl-CoA + H2O = citrate + CoA + H(+) [RHEA:16845]
Step 2 of 2: aconitate hydratase (EC 4.2.1.3). Genes: EDD40_7834 (A0A3N1HIP1)
  citrate = D-threo-isocitrate [RHEA:10336]

Sub-pathway: succinyl-CoA from 2-oxoglutarate (dehydrogenase route)
Step 1 of 1: dihydrolipoyllysine-residue succinyltransferase (EC 2.3.1.61); oxoglutarate dehydrogenase (succinyl-transferring) (EC 1.2.4.2). Genes: EDD40_5669 (A0A3N1HCP5)
  N(6)-[(R)-dihydrolipoyl]-L-lysyl-[protein] + succinyl-CoA = N(6)-[(R)-S(8)-succinyldihydrolipoyl]-L-lysyl-[protein] + CoA [RHEA:15213]
  N(6)-[(R)-lipoyl]-L-lysyl-[protein] + 2-oxoglutarate + H(+) = N(6)-[(R)-S(8)-succinyldihydrolipoyl]-L-lysyl-[protein] + CO2 [RHEA:12188]

Sub-pathway: succinate from succinyl-CoA (ligase route)
Step 1 of 1: succinate--CoA ligase (ADP-forming) (EC 6.2.1.5); succinate--CoA ligase (GDP-forming) (EC 6.2.1.4). Genes: sucC (EDD40_5382, A0A3N1HBU2), sucD (EDD40_5383, A0A3N1HBV4)
  succinate + ATP + CoA = succinyl-CoA + ADP + phosphate [RHEA:17661]
  GTP + succinate + CoA = succinyl-CoA + GDP + phosphate [RHEA:22120]

Sub-pathway: fumarate from succinate (eukaryal route)
Step 1 of 1: succinate dehydrogenase (EC 1.3.5.1). Genes: EDD40_5444 (A0A3N1HC04)
  a quinone + succinate = fumarate + a quinol [RHEA:40523]

Sub-pathway: (S)-malate from fumarate
Step 1 of 1: fumarate hydratase (EC 4.2.1.2). Genes: fumC (EDD40_3831, A0A3N1H7G3)
  (S)-malate = fumarate + H2O [RHEA:12460]

Not placed at a step:
Other members. Genes: EDD40_4097 (A0A3N1H856)
